MapMan bin: RNA biosynthesis > RNA polymerase II-dependent transcription > transcription co-activation > SAGA complex > DUB histone deubiquitinating module
Species: Tarenaya hassleriana
Database: MapMan bin assignment (PLAZA 5.0)
Identifier: 15.3.4.3.2
Parent bin: RNA biosynthesis > RNA polymerase II-dependent transcription > transcription co-activation > SAGA complex
Child terms with annotated genes: RNA biosynthesis > RNA polymerase II-dependent transcription > transcription co-activation > SAGA complex > DUB histone deubiquitinating module > component SGF11 (1); RNA biosynthesis > RNA polymerase II-dependent transcription > transcription co-activation > SAGA complex > DUB histone deubiquitinating module > component UBP22 (2); RNA biosynthesis > RNA polymerase II-dependent transcription > transcription co-activation > SAGA complex > DUB histone deubiquitinating module > component SUS1/ENY2 (1)

RNA biosynthesis > RNA polymerase II-dependent transcription > transcription co-activation > SAGA complex > DUB histone deubiquitinating module > component SGF11 (1):
- THA.LOC104799390

RNA biosynthesis > RNA polymerase II-dependent transcription > transcription co-activation > SAGA complex > DUB histone deubiquitinating module > component UBP22 (2):
- THA.LOC104814982
- THA.LOC104815300

RNA biosynthesis > RNA polymerase II-dependent transcription > transcription co-activation > SAGA complex > DUB histone deubiquitinating module > component SUS1/ENY2 (1):
- THA.LOC104823981
